A KEGG organism pathway
Organism: Bacillus aerophilus (Prokaryotes > Bacteria > Bacilli > Bacillus)
Projected from a reference pathway through KEGG orthologs, so not all of it need apply to this organism.

## Genes
BAE_01050: long-chain fatty acid--CoA ligase [K01897; EC 6.2.1.3]
BAE_12710: long-chain fatty acid--CoA ligase [K01897; EC 6.2.1.3]
BAE_01245: NADP-dependent isocitrate dehydrogenase [K00031; EC 1.1.1.42]
BAE_16780: hydroxymethylglutaryl-CoA lyase [K01640; EC 4.1.3.4]
BAE_07405: catalase [K03781; EC 1.11.1.6]
BAE_12315: catalase [K03781; EC 1.11.1.6]
BAE_17220: superoxide dismutase family protein [K04565; EC 1.15.1.1]
BAE_17190: superoxide dismutase [K04564; EC 1.15.1.1]
BAE_19070: superoxide dismutase [K04564; EC 1.15.1.1]

This pathway is Peroxisome - Bacillus aerophilus.
KEGG pathway baer04146
Class: Cellular Processes > Transport and catabolism
